FMN biosynthesis in Roseburia hominis A2-183

Class: Cofactor biosynthesis. Proteins placed by automatic annotation (unreviewed entries).

Sub-pathway: FMN from riboflavin (ATP route)
Step 1 of 1: riboflavin kinase (EC 2.7.1.26); FAD synthase (EC 2.7.7.2). Genes: RHOM_08475 (G2T332)
  riboflavin + ATP = FMN + ADP + H(+) [RHEA:14357]
  FMN + ATP + H(+) = FAD + diphosphate [RHEA:17237]
